Polypeptide chain elongation in Cohnella xylanilytica

Class: Protein biosynthesis. Proteins placed by automatic annotation (unreviewed entries).

Other members. Genes: efp (H7B90_16355, A0A841U4G8)
